DNA damage response > nonhomologous end-joining (NHEJ) repair > LIG4-XRCC4 ligase complex > component XRCC4
Aegilops tauschii, MapMan bin assignment (PLAZA 5.0)

Identifier: 14.4.3.2
Parent bin: DNA damage response > nonhomologous end-joining (NHEJ) repair > LIG4-XRCC4 ligase complex

Genes assigned to this bin (1):
- AET5Gv20888300
